isoleucine degradation I

Organism: Streptococcus pneumoniae D39
Source: SPNE373153Cyc 17.0 (computationally predicted pathway/genome database)

Reactions in order:
1. L-isoleucine + 2-oxoglutarate <=> L-glutamate + (S)-3-methyl-2-oxopentanoate (EC 2.6.1.42; BRANCHED-CHAINAMINOTRANSFERILEU-RXN)
   enzyme: branched-chain amino acid aminotransferase, encoded by ilvE (SPD_0749); located in cytoplasm
2. (S)-3-methyl-2-oxopentanoate + NAD+ + coenzyme A => 2-methylbutanoyl-CoA + NADH + CO2 (EC 1.2.1; 2KETO-3METHYLVALERATE-RXN)
   enzyme: 2-oxo-3-methyl-isovalerate dehydrogenase, encoded by SPD_1027; located in cytoplasm; evidence: computational, PMID 15189570
3. 2-methylbutanoyl-CoA + an oxidized electron-transfer flavoprotein => (E)-2-methylcrotonoyl-CoA + a reduced electron-transfer flavoprotein (EC 1.3.8.5; 2-METHYLACYL-COA-DEHYDROGENASE-RXN)
   no enzyme is linked to this step in the database
4. (E)-2-methylcrotonoyl-CoA + H2O => 2-methyl-3-hydroxybutyryl-CoA (EC 4.2.1.17; TIGLYLCOA-HYDROXY-RXN)
   enzyme: enoyl-CoA hydratase, encoded by SPD_0378; located in cytoplasm
5. NAD+ + 2-methyl-3-hydroxybutyryl-CoA => H+ + NADH + 2-methylacetoacetyl-CoA (EC 1.1.1.178; 1.1.1.178-RXN)
   enzyme: 3-hydroxy-2-methylbutyryl-CoA dehydrogenase, encoded by fabG (SPD_0384); located in cytoplasm; evidence: computational, PMID 15189570
6. 2-methylacetoacetyl-CoA + coenzyme A => propanoyl-CoA + acetyl-CoA (EC 2.3.1.9; METHYLACETOACETYLCOATHIOL-RXN)
   no enzyme is linked to this step in the database

Genes (4): ilvE, SPD_1027, SPD_0378, fabG

Identifier: ILEUDEG-PWY
Pathway class: Isoleucine Degradation
Evidence: computational
